One subsystem of phaeogem Ectocarpus subulatus, a genome-scale metabolic model of Ectocarpus subulatus: 3 reactions and 4 genes.

reaction | equation | compartment | EC | gene rule | PMID
RXN2DNV-27 | UDP-α-D-galactose + α-D-GlcNAc-(1→2)-[α-D,D-Hep-(1→3)]3-α-D-Glu-(1→3)-[α-D-Glu-(1→6)]3-α-D,D-Hep-(1→3)-β-L-Fuc-(1→3)-α-D-GlcNAc-diphospho-ditrans,octacis-undecaprenol → β-D-Gal-(1→4)-α-D-GlcNAc-(1→2)-[α-D,D-Hep-(1→3)]3-α-D-Glu-(1→3)-[α-D-Glu-(1→6)]3-α-D,D-Hep-(1→3)-β-L-Fuc-(1→3)-α-D-GlcNAc-diphospho-ditrans,octacis-undecaprenol + H+ + UDP | cytosol | - | (EsuBft541_12) or (EsuBft541_11) or (EsuBft541_13) or (EsuBft115_19) | -
RXN2DNV-30 | UDP-α-D-galactose + α-D-GlcNAc-(1→2)-β-D-Gal-(1→4)-[α-L-Fuc-(1→3)]-α-D-GlcNAc-(1→2)-[α-D,D-Hep-(1→3)]3-α-D-Glu-(1→3)-[α-D-Glu-(1→6)]3-α-D,D-Hep-(1→3)-β-L-Fuc-(1→3)-α-D-GlcNAc-diphospho-ditrans,octacis-undecaprenol → β-D-Gal-(1→4)-α-D-GlcNAc-(1→2)-β-D-Gal-(1→4)-[α-L-Fuc-(1→3)]-α-D-GlcNAc-(1→2)-[α-D,D-Hep-(1→3)]3-α-D-Glu-(1→3)-[α-D-Glu-(1→6)]3-α-D,D-Hep-(1→3)-β-L-Fuc-(1→3)-α-D-GlcNAc-diphospho-ditrans,octacis-undecaprenol + H+ + UDP | cytosol | - | (EsuBft541_12) or (EsuBft541_11) or (EsuBft541_13) or (EsuBft115_19) | -
RXN2DNV-33 | UDP-α-D-galactose + β-D-GlcNAc-(1→3)-{β-D-Gal-(1→4)-[α-L-Fuc-(1→3)]-α-D-GlcNAc-(1→2)}2-[α-D,D-Hep-(1→3)]3-α-D-Glu-(1→3)-[α-D-Glu-(1→6)]3-α-D,D-Hep-(1→3)-β-L-Fuc-(1→3)-α-D-GlcNAc-diphospho-ditrans,octacis-undecaprenol → β-D-Gal-(1→4)-β-D-GlcNAc-(1→3)-{β-D-Gal-(1→4)-[α-L-Fuc-(1→3)]-α-D-GlcNAc-(1→2)}2-[α-D,D-Hep-(1→3)]3-α-D-Glu-(1→3)-[α-D-Glu-(1→6)]3-α-D,D-Hep-(1→3)-β-L-Fuc-(1→3)-α-D-GlcNAc-diphospho-ditrans,octacis-undecaprenol + H+ + UDP | cytosol | - | (EsuBft541_12) or (EsuBft541_11) or (EsuBft541_13) or (EsuBft115_19) | -

Genes: EsuBft541_12, EsuBft541_11, EsuBft541_13, EsuBft115_19

Subsystem: H. pylori 26695 O-antigen biosynthesis